Pathway: Vibrio cholerae infection - Lysobacter helvus
KEGG pathway lhx05110
Organism: Lysobacter helvus (Prokaryotes > Bacteria > other Gammaproteobacteria > Lysobacter)
Projected from a reference pathway through KEGG orthologs, so not all of it need apply to this organism.
Class: Human Diseases > Infectious disease: bacterial

Genes:
* LYSHEL_12180: peptidase [K08604; EC 3.4.24.25]
